Organism: Streptomyces nitrosporeus. Proteins placed by automatic annotation (unreviewed entries).

Sub-pathway: isocitrate from oxaloacetate
Step 1 of 2: citrate synthase (unknown stereospecificity) (EC 2.3.3.16); citrate (Si)-synthase (EC 2.3.3.1). Genes: CP967_07550 (A0A5J6F674), CP967_22680 (A0A5J6FHQ2)
  oxaloacetate + acetyl-CoA + H2O = citrate + CoA + H(+) [RHEA:16845]
Step 2 of 2: aconitate hydratase (EC 4.2.1.3). Genes: acnA (CP967_06000, A0A5J6F9A7)
  citrate = D-threo-isocitrate [RHEA:10336]

Sub-pathway: succinyl-CoA from 2-oxoglutarate (dehydrogenase route)
Step 1 of 1: dihydrolipoyllysine-residue succinyltransferase (EC 2.3.1.61); oxoglutarate dehydrogenase (succinyl-transferring) (EC 1.2.4.2); 2-hydroxy-3-oxoadipate synthase (EC 2.2.1.5); 2-oxoglutarate decarboxylase (EC 4.1.1.71). Genes: CP967_10570 (A0A5J6F8N8)
  N(6)-[(R)-dihydrolipoyl]-L-lysyl-[protein] + succinyl-CoA = N(6)-[(R)-S(8)-succinyldihydrolipoyl]-L-lysyl-[protein] + CoA [RHEA:15213]
  N(6)-[(R)-lipoyl]-L-lysyl-[protein] + 2-oxoglutarate + H(+) = N(6)-[(R)-S(8)-succinyldihydrolipoyl]-L-lysyl-[protein] + CO2 [RHEA:12188]
  glyoxylate + 2-oxoglutarate + H(+) = 2-hydroxy-3-oxoadipate + CO2 [RHEA:14341]
  2-oxoglutarate + H(+) = succinate semialdehyde + CO2 [RHEA:10524]

Sub-pathway: succinate from succinyl-CoA (ligase route)
Step 1 of 1: succinate--CoA ligase (ADP-forming) (EC 6.2.1.5); succinate--CoA ligase (GDP-forming) (EC 6.2.1.4). Genes: sucC (CP967_12885, A0A5J6F920), sucD (CP967_12880, A0A5J6F941)
  succinate + ATP + CoA = succinyl-CoA + ADP + phosphate [RHEA:17661]
  GTP + succinate + CoA = succinyl-CoA + GDP + phosphate [RHEA:22120]

Sub-pathway: fumarate from succinate (eukaryal route)
Step 1 of 1: succinate dehydrogenase (EC 1.3.5.1). Genes: CP967_12705 (A0A5J6F909)
  a quinone + succinate = fumarate + a quinol [RHEA:40523]

Sub-pathway: (S)-malate from fumarate
Step 1 of 1: fumarate hydratase (EC 4.2.1.2). Genes: fumC (CP967_11645, A0A5J6F897)
  (S)-malate = fumarate + H2O [RHEA:12460]

Not placed at a step:
Other members. Genes: CP967_07555 (A0A5J6F6B1), CP967_14245 (A0A5J6FAE5)

Pathway: tricarboxylic acid cycle (carbohydrate metabolism) in Streptomyces nitrosporeus.
